One subsystem of Gut microbiome atlas model msp_0782, a genome-scale metabolic model of Candidatus Gastranaerophilales bacterium MH 37 & HUM 20 / Melainabacteria sp. 35 41 (metagenomic species pangenome msp_0782): 44 reactions.
The model file names no subsystems; reactions are grouped by the subsystem or pathway that their identifiers have in BiGG, VMH, KEGG or MetaCyc, so a group may be only a fragment of its pathway.

- ATP + Acetyl-CoA + H2CO3 <-> ADP + Phosphate + H+ + Malonyl-CoA in the cytosol. Acetyl-CoA:carbon-dioxide ligase (ADP-forming) (EC 6.4.1.2), no gene assigned.
- Malonyl-CoA + ACP <-> CoA + Malonyl-acyl-carrierprotein- in the cytosol. malonyl-ACP:[acyl-carrier-protein] transferase (EC 2.3.1.0, 2.3.1.39, 2.3.1.85, 2.3.1.86), no gene assigned.
- H+ + Octanoyl-ACP + Malonyl-acyl-carrierprotein- -> CO2 + 3-oxodecanoyl-acp + ACP in the cytosol. Octanoyl-[acyl-carrier protein]:malonyl-[acyl-carrier-protein] (EC 2.3.1.41, 2.3.1.85, 2.3.1.86, 2.3.1.179, 2.3.1.180), no gene assigned.
- NADPH + H+ + 3-oxodecanoyl-acp -> NADP + (R)-3-Hydroxydecanoyl-[acyl-carrier protein] in the cytosol. (3R)-3-Hydroxydecanoyl-[acyl-carrier-protein]:NADP+ oxidoreductase (EC 1.1.1.100, 2.3.1.85, 2.3.1.86), no gene assigned.
- (R)-3-Hydroxydecanoyl-[acyl-carrier protein] <-> H2O + (2E)-Decenoyl-[acp] in the cytosol. (3R)-3-Hydroxybutanoyl-[acyl-carrier-protein] hydro-lyase (EC 2.3.1.85, 2.3.1.86, 4.2.1.58, 4.2.1.60, 4.2.1.61), no gene assigned.
- NADH + H+ + (2E)-Decenoyl-[acp] -> NAD + Decanoyl-ACP in the cytosol. Decanoyl-[acyl-carrier protein]:malonyl-CoA (EC 1.3.1.9, 2.3.1.86), no gene assigned.
- H+ + Decanoyl-ACP + Malonyl-acyl-carrierprotein- -> CO2 + 3-oxododecanoyl-acp + ACP in the cytosol. Decanoyl-[acyl-carrier protein]:malonyl-[acyl-carrier-protein] (EC 2.3.1.41, 2.3.1.85, 2.3.1.86, 2.3.1.179, 2.3.1.180), no gene assigned.
- NADPH + H+ + 3-oxododecanoyl-acp -> NADP + D-3-Hydroxydodecanoyl-[acp] in the cytosol. (3R)-3-Hydroxydodecanoyl-[acyl-carrier-protein]:NADP+ oxidoreductase (EC 1.1.1.100, 2.3.1.85, 2.3.1.86), no gene assigned.
- D-3-Hydroxydodecanoyl-[acp] <-> H2O + (2E)-Dodecenoyl-[acp] in the cytosol. (3R)-3-Hydroxybutanoyl-[acyl-carrier-protein] hydro-lyase (EC 2.3.1.85, 2.3.1.86, 4.2.1.58, 4.2.1.60, 4.2.1.61), no gene assigned.
- NADH + H+ + (2E)-Dodecenoyl-[acp] -> NAD + Dodecanoyl-ACP in the cytosol. Dodecanoyl-[acyl-carrier protein]:malonyl-CoA (EC 1.3.1.9, 2.3.1.86), no gene assigned.
- H+ + Dodecanoyl-ACP + Malonyl-acyl-carrierprotein- -> CO2 + 3-oxotetradecanoyl-acp + ACP in the cytosol. dodecanoyl-[acyl-carrier-protein]:malonyl-[acyl-carrier-protein] (EC 2.3.1.41, 2.3.1.85, 2.3.1.86, 2.3.1.179, 2.3.1.180), no gene assigned.
- NADPH + H+ + 3-oxotetradecanoyl-acp -> NADP + HMA in the cytosol. (3R)-3-Hydroxytetradecanoyl-[acyl-carrier-protein]:NADP+ (EC 1.1.1.100, 2.3.1.85, 2.3.1.86), no gene assigned.
- HMA <-> H2O + (2E)-Tetradecenoyl-[acp] in the cytosol. (3R)-3-Hydroxypalmitoyl-[acyl-carrier-protein] hydro-lyase (EC 2.3.1.85, 2.3.1.86, 4.2.1.61), no gene assigned.
- NADH + H+ + (2E)-Tetradecenoyl-[acp] -> NAD + Myristoyl-ACP in the cytosol. Tetradecanoyl-[acyl-carrier protein]:malonyl-CoA (EC 1.3.1.9, 2.3.1.86), no gene assigned.
- H+ + Myristoyl-ACP + Malonyl-acyl-carrierprotein- -> CO2 + 3-oxohexadecanoyl-acp + ACP in the cytosol. Tetradecanoyl-[acyl-carrier protein]:malonyl-[acyl-carrier-protein] (EC 2.3.1.41, 2.3.1.85, 2.3.1.86, 2.3.1.179, 2.3.1.180), no gene assigned.
- NADPH + H+ + 3-oxohexadecanoyl-acp -> NADP + R-3-hydroxypalmitoyl-acyl-carrierprotein- in the cytosol. (3R)-3-Hydroxypalmitoyl-[acyl-carrier-protein]:NADP+ oxidoreductase (EC 1.1.1.100, 2.3.1.85, 2.3.1.86), no gene assigned.
- R-3-hydroxypalmitoyl-acyl-carrierprotein- <-> H2O + (2E)-Hexadecenoyl-[acp] in the cytosol. (3R)-3-Hydroxypalmitoyl-[acyl-carrier-protein] hydro-lyase (EC 2.3.1.85, 2.3.1.86, 4.2.1.61), no gene assigned.
- NADH + H+ + (2E)-Hexadecenoyl-[acp] -> NAD + hexadecanoyl-acp in the cytosol. Hexadecanoyl-[acyl-carrier protein]:malonyl-CoA (EC 1.3.1.9, 2.3.1.86), no gene assigned.
- NADPH + H+ + (2E)-Hexadecenoyl-[acp] -> NADP + hexadecanoyl-acp in the cytosol. Hexadecanoyl-[acyl-carrier protein:malonyl-CoA (EC 1.3.1.10, 2.3.1.85), no gene assigned.
- NADPH + H+ + (2E)-Tetradecenoyl-[acp] -> NADP + Myristoyl-ACP in the cytosol. Tetradecanoyl-[acyl-carrier protein]:malonyl-CoA (EC 1.3.1.10, 2.3.1.85), no gene assigned.
- H2O + Dodecanoyl-ACP -> H+ + ddca + ACP in the cytosol. Dodecanoyl-[acyl-carrier-protein] hydrolase (EC 3.1.2.21, 3.1.2.14), no gene assigned.
- NADPH + H+ + (2E)-Dodecenoyl-[acp] -> NADP + Dodecanoyl-ACP in the cytosol. Dodecanoyl-[acyl-carrier protein]: malonyl-CoA (EC 1.3.1.10, 2.3.1.85), no gene assigned.
- H2O + Decanoyl-ACP -> H+ + Decanoate + ACP in the cytosol. fatty-acyl-ACP hydrolase (EC 3.1.2.14, 3.1.2.-), no gene assigned.
- NADPH + H+ + (2E)-Decenoyl-[acp] -> NADP + Decanoyl-ACP in the cytosol. Decanoyl-[acyl-carrier protein]:malonyl-CoA (EC 1.3.1.10, 2.3.1.85), no gene assigned.
- H+ + Butyryl-ACP + Malonyl-acyl-carrierprotein- -> CO2 + 3-Oxohexanoyl-[acp] + ACP in the cytosol. butyryl-[acyl-carrier protein]:malonyl-[acyl-carrier-protein] (EC 2.3.1.41, 2.3.1.85, 2.3.1.86, 2.3.1.179, 2.3.1.180), no gene assigned.
- NADPH + H+ + 3-Oxohexanoyl-[acp] -> NADP + D-3-Hydroxyhexanoyl-[acp] in the cytosol. (3R)-3-Hydroxyhexanoyl-[acyl-carrier-protein]:NADP+ oxidoreductase (EC 1.1.1.100, 2.3.1.85, 2.3.1.86), no gene assigned.
- D-3-Hydroxyhexanoyl-[acp] <-> H2O + (2E)-Hexenoyl-[acp] in the cytosol. (3R)-3-Hydroxybutanoyl-[acyl-carrier-protein] hydro-lyase (EC 2.3.1.85, 2.3.1.86, 4.2.1.58), no gene assigned.
- NADH + H+ + (2E)-Hexenoyl-[acp] -> NAD + Hexanoyl-ACP in the cytosol. Hexanoyl-[acyl-carrier protein]:malonyl-CoA (EC 1.3.1.9, 2.3.1.86), no gene assigned.
- H+ + Hexanoyl-ACP + Malonyl-acyl-carrierprotein- -> CO2 + 3-oxooctanoyl-acp + ACP in the cytosol. hexanoyl-[acyl-carrier protein]:malonyl-[acyl-carrier-protein] (EC 2.3.1.41, 2.3.1.85, 2.3.1.86, 2.3.1.179, 2.3.1.180), no gene assigned.
- NADPH + H+ + 3-oxooctanoyl-acp -> NADP + (R)-3-Hydroxyoctanoyl-[acyl-carrier protein] in the cytosol. (3R)-3-Hydroxyoctanoyl-[acyl-carrier-protein]:NADP+ oxidoreductase (EC 1.1.1.100, 2.3.1.85, 2.3.1.86), no gene assigned.
- (R)-3-Hydroxyoctanoyl-[acyl-carrier protein] <-> H2O + (2E)-Octenoyl-[acp] in the cytosol. (3R)-3-Hydroxybutanoyl-[acyl-carrier-protein] hydro-lyase (EC 2.3.1.85, 2.3.1.86, 4.2.1.58, 4.2.1.59, 4.2.1.61), no gene assigned.
- NADH + H+ + (2E)-Octenoyl-[acp] -> NAD + Octanoyl-ACP in the cytosol. Octanoyl-[acyl-carrier protein]:malonyl-CoA (EC 1.3.1.9, 2.3.1.86), no gene assigned.
- H2O + Octanoyl-ACP -> H+ + octanoate + ACP in the cytosol. fatty-acyl-ACP hydrolase (EC 3.1.2.14, 3.1.2.-), no gene assigned.
- NADPH + H+ + (2E)-Octenoyl-[acp] -> NADP + Octanoyl-ACP in the cytosol. Octanoyl-[acyl-carrier protein]:malonyl-CoA (EC 1.3.1.10, 2.3.1.85), no gene assigned.
- NADPH + H+ + (2E)-Hexenoyl-[acp] -> NADP + Hexanoyl-ACP in the cytosol. Hexanoyl-[acyl-carrier protein]:oxoacyl- and enoyl-reducing and (EC 1.3.1.10, 2.3.1.85), no gene assigned.
- H+ + Malonyl-acyl-carrierprotein- + Acetyl-ACP -> CO2 + Acetoacetyl-ACP + ACP in the cytosol. Acyl-[acyl-carrier-protein]:malonyl-[acyl-carrier-protein] (EC 2.3.1.41, 2.3.1.85, 2.3.1.86, 2.3.1.179, 2.3.1.180), no gene assigned.
- NADP + (R)-3-Hydroxybutanoyl-[acyl-carrier protein] <-> NADPH + H+ + Acetoacetyl-ACP in the cytosol. (3R)-3-Hydroxybutanoyl-[acyl-carrier protein]:NADP+ oxidoreductase (EC 1.1.1.100, 2.3.1.85, 2.3.1.86), no gene assigned.
- ATP + CoA + H+ + Palmitate -> PPi + AMP + Palmitoyl-CoA in the cytosol. Palmitate:CoA ligase (AMP-forming) (EC 6.2.1.3), no gene assigned.
- (R)-3-Hydroxybutanoyl-[acyl-carrier protein] <-> H2O + But-2-enoyl-[acyl-carrier protein] in the cytosol. (3R)-3-Hydroxybutanoyl-[acyl-carrier-protein] hydro-lyase (EC 4.2.1.58), no gene assigned.
- NADH + H+ + But-2-enoyl-[acyl-carrier protein] -> NAD + Butyryl-ACP in the cytosol. Butyryl-[acyl-carrier protein]:malonyl-CoA (EC 1.3.1.9, 2.3.1.86), no gene assigned.
- NADPH + H+ + But-2-enoyl-[acyl-carrier protein] -> NADP + Butyryl-ACP in the cytosol. Butyryl-[acyl-carrier protein]:malonyl-CoA (EC 1.3.1.10), no gene assigned.
- NADPH + H+ + 3-Oxostearoyl-[acp] -> NADP + 3-Hydroxystearoyl-[acp] in the cytosol. 3oxoacyl-acp reductase (c18:0) (EC 1.1.1.100), no gene assigned.
- H2O + (2E)-Octadecenoyl-[acp] -> 3-Hydroxystearoyl-[acp] in the cytosol. 3hydroxyacyl-acp dehydratase (c18:0) (EC 4.2.1.-), no gene assigned.
- NADH + H+ + (2E)-Octadecenoyl-[acp] -> NAD + Stearoyl-[acyl-carrier protein] in the cytosol. rxn07579 (EC 1.3.1.-), no gene assigned.

Subsystem: Fatty acid biosynthesis